L-homocysteine biosynthesis in Thermanaerosceptrum fracticalcis

Class: Amino-acid biosynthesis. Proteins placed by automatic annotation (unreviewed entries).

Sub-pathway: L-homocysteine from S-adenosyl-L-homocysteine
Step 1 of 1: adenosylhomocysteinase (EC 3.13.2.1). Genes: ahcY (BR63_05425, A0A7G6E147)
  S-adenosyl-L-homocysteine + H2O = L-homocysteine + adenosine [RHEA:21708]
